Alanine and Aspartate Metabolism in Sporomusa malonica DSM 5090
Subsystem of EMBL GEMs Sporomusa malonica DSM 5090, a genome-scale metabolic model of Sporomusa malonica DSM 5090. It holds 8 reactions and 14 genes.
The model file names no subsystems; reactions are grouped by the subsystem or pathway that their identifiers have in BiGG, VMH, KEGG or MetaCyc, so a group may be only a fragment of its pathway.

1. Alanine racemase (ALAR), EC 5.1.1.1
   L-Alanine <-> D-Alanine  (cytosol)
   Genes: WP_084576982.1

2. L-alanine transaminase (ALATA_L), EC 2.6.1.2
   2-Oxoglutarate + L-Alanine <-> L-Glutamate + Pyruvate  (cytosol)
   Genes: WP_084574759.1 or WP_084574968.1 or WP_084576821.1

3. Aspartate transaminase (ASPTA), EC 2.6.1.1
   2-Oxoglutarate + L-Aspartate <-> L-Glutamate + Oxaloacetate  (cytosol)
   Genes: WP_084573730.1 or WP_084574968.1 or WP_084575886.1 or WP_084576821.1 or WP_084577279.1 or WP_084577593.1 or WP_084578363.1 or WP_084578376.1

4. L-asparaginase (ASNNpp), EC 3.5.1.38
   L-Asparagine + H2O -> L-Aspartate + Ammonium  (periplasm)
   Genes: WP_084574919.1

5. L-asparaginase (ASNN), EC 3.5.1.38
   L-Asparagine + H2O -> L-Aspartate + Ammonium  (cytosol)
   Genes: WP_084574919.1

6. Asparagine synthase (glutamine-hydrolysing) (ASNS1), EC 6.3.5.4
   L-Aspartate + ATP + L-Glutamine + H2O -> AMP + L-Asparagine + L-Glutamate + H+ + Diphosphate  (cytosol)
   Genes: WP_084578425.1

7. Asparagine synthetase (ASNS2), EC 6.3.1.1
   L-Aspartate + ATP + Ammonium -> AMP + L-Asparagine + H+ + Diphosphate  (cytosol)
   Genes: WP_084574919.1

8. L-aspartase (ASPT), EC 4.3.1.1
   L-Aspartate -> Fumarate + Ammonium  (cytosol)
   Genes: WP_084576683.1 or WP_084577296.1